Organism: Tardiphaga robiniae 581, genome GCF_014189415.1 (Alphaproteobacteria); 33 of 33 orthologous groups of one pathway present.

- RplA, Ribosomal protein L1 (COG0081): HB776_RS11940 (WP_089268281.1, 230 aa)
- RplB, Ribosomal protein L2 (COG0090): HB776_RS11815 (WP_068731490.1, 277 aa)
- RplC, Ribosomal protein L3 (COG0087): HB776_RS11830 (WP_068731496.1, 241 aa)
- RplD, Ribosomal protein L4 (COG0088): HB776_RS11825 (WP_184517869.1, 206 aa)
- RplE, Ribosomal protein L5 (COG0094): HB776_RS11770 (WP_120291946.1, 186 aa)
- RplF, Ribosomal protein L6P/L9E (COG0097): HB776_RS11755 (WP_089268177.1, 177 aa)
- RplI, Ribosomal protein L9 (COG0359): HB776_RS10315 (WP_089263933.1, 194 aa)
- RplJ, Ribosomal protein L10 (COG0244): HB776_RS11900 (WP_089268275.1, 172 aa)
- RplK, Ribosomal protein L11 (COG0080): HB776_RS11945 (WP_068731528.1, 142 aa)
- RplL, Ribosomal protein L7/L12 (COG0222): HB776_RS11895 (WP_184517885.1, 126 aa)
- RplM, Ribosomal protein L13 (COG0102): HB776_RS06260 (WP_089264586.1, 154 aa)
- RplN, Ribosomal protein L14 (COG0093): HB776_RS11780 (WP_068731479.1, 122 aa)
- RplO, Ribosomal protein L15 (COG0200): HB776_RS11735 (WP_068731461.1, 161 aa)
- RplP, Ribosomal protein L16/L10AE (COG0197): HB776_RS11795 (WP_089268171.1, 137 aa)
- RplQ, Ribosomal protein L17 (COG0203): HB776_RS11705 (WP_089268182.1, 137 aa)
- RplR, Ribosomal protein L18 (COG0256): HB776_RS11750 (WP_068731467.1, 120 aa)
- RplS, Ribosomal protein L19 (COG0335): HB776_RS24930 (WP_089266471.1, 132 aa)
- RplT, Ribosomal protein L20 (COG0292): HB776_RS24350 (WP_068730282.1, 119 aa)
- RplU, Ribosomal protein L21 (COG0261): HB776_RS25315 (WP_089266555.1, 164 aa)
- RplV, Ribosomal protein L22 (COG0091): HB776_RS11805 (WP_068731486.1, 128 aa)
- RplW, Ribosomal protein L23 (COG0089): HB776_RS11820 (WP_068731492.1, 99 aa)
- RplX, Ribosomal protein L24 (COG0198): HB776_RS11775 (WP_068731477.1, 104 aa)
- RplY, Ribosomal protein L25 (general stress protein Ctc) (COG1825): HB776_RS29975 (WP_068731165.1, 236 aa)
- RpmA, Ribosomal protein L27 (COG0211): HB776_RS25310 (WP_068737821.1, 90 aa)
- RpmB, Ribosomal protein L28 (COG0227): HB776_RS21535 (WP_184512212.1, 101 aa)
- RpmC, Ribosomal protein L29 (COG0255): HB776_RS11790 (WP_089268172.1, 69 aa)
- RpmD, Ribosomal protein L30/L7E (COG1841): HB776_RS11740 (WP_068731463.1, 64 aa)
- RpmE, Ribosomal protein L31 (COG0254): HB776_RS15700 (WP_089265403.1, 76 aa)
- RpmF, Ribosomal protein L32 (COG0333): HB776_RS27555 (WP_068732923.1, 61 aa)
- RpmG, Ribosomal protein L33 (COG0267): HB776_RS11365 (WP_068732385.1, 55 aa)
- RpmH, Ribosomal protein L34 (COG0230): HB776_RS27285 (WP_011471298.1, 44 aa)
- RpmI, Ribosomal protein L35 (COG0291): HB776_RS24355 (WP_068730283.1, 66 aa)
- RpmJ, Ribosomal protein L36 (COG0257): HB776_RS19800 (WP_055038661.1, 41 aa)

Pathway or system: Ribosome 50S subunit.
